Gluconeogenesis in Tistrella mobilis KA081020-065

Genome GCF_000264455.2 (Alphaproteobacteria); 2 of 6 orthologous groups present.

- PpsA, Phosphoenolpyruvate synthase/pyruvate phosphate dikinase (COG0574; EC 2.7.9.1;EC 2.7.9.2): TMO_RS08350 (WP_051045331.1, 537 aa), TMO_RS27765 (WP_041607672.1, 888 aa)
  pyruvate + phosphate + ATP = phosphoenolpyruvate + AMP + diphosphate + H(+); pyruvate + ATP + H2O = phosphoenolpyruvate + AMP + phosphate + 2 H(+)
- SuhB, Archaeal fructose-1,6-bisphosphatase (COG0483; EC 3.1.3.11): TMO_RS04435 (WP_014744396.1, 280 aa), TMO_RS14265 (WP_014746345.1, 288 aa), TMO_RS16070 (WP_041605039.1, 264 aa), TMO_RS18215 (WP_014747136.1, 286 aa), TMO_RS25695 (WP_014747981.1, 288 aa)
  beta-D-fructose 1,6-bisphosphate + H2O = beta-D-fructose 6-phosphate + phosphate
Not found in this genome: PckA (COG1866), PckG (COG1274), Fbp (COG0158), FbpC (COG3855)
